MapMan bin: RNA biosynthesis > organelle machinery > RNA polymerase activities > plastid-encoded RNA polymerase (PEP) complex > core components
Species: Manihot esculenta
Database: MapMan bin assignment (MapMan store resource 540)
Identifier: 15.6.1.2.1
Parent bin: RNA biosynthesis > organelle machinery > RNA polymerase activities > plastid-encoded RNA polymerase (PEP) complex
Child terms with annotated genes: RNA biosynthesis > organelle machinery > RNA polymerase activities > plastid-encoded RNA polymerase (PEP) complex > core components > core component RpoA (1); RNA biosynthesis > organelle machinery > RNA polymerase activities > plastid-encoded RNA polymerase (PEP) complex > core components > core component RpoB (1); RNA biosynthesis > organelle machinery > RNA polymerase activities > plastid-encoded RNA polymerase (PEP) complex > core components > core component RpoC1 (1); RNA biosynthesis > organelle machinery > RNA polymerase activities > plastid-encoded RNA polymerase (PEP) complex > core components > core component RpoC2 (1)

RNA biosynthesis > organelle machinery > RNA polymerase activities > plastid-encoded RNA polymerase (PEP) complex > core components > core component RpoA (1):
- rpoA (RNA polymerase alpha subunit)

RNA biosynthesis > organelle machinery > RNA polymerase activities > plastid-encoded RNA polymerase (PEP) complex > core components > core component RpoB (1):
rpoB

RNA biosynthesis > organelle machinery > RNA polymerase activities > plastid-encoded RNA polymerase (PEP) complex > core components > core component RpoC1 (1):
- rpoC1 (RNA polymerase beta' subunit)

RNA biosynthesis > organelle machinery > RNA polymerase activities > plastid-encoded RNA polymerase (PEP) complex > core components > core component RpoC2 (1):
rpoC2
